Riboflavin biosynthesis in [Clostridium] polysaccharolyticum

Class: Cofactor biosynthesis. Proteins placed by automatic annotation (unreviewed entries).

Sub-pathway: 2-hydroxy-3-oxobutyl phosphate from D-ribulose 5-phosphate
Step 1 of 1: 3,4-dihydroxy-2-butanone-4-phosphate synthase (EC 4.1.99.12); GTP cyclohydrolase II (EC 3.5.4.25). Genes: ribBA (SAMN04487772_10433, A0A1H9ZRJ2)
  D-ribulose 5-phosphate = (2S)-2-hydroxy-3-oxobutyl phosphate + formate + H(+) [RHEA:18457]
  GTP + 4 H2O = 2,5-diamino-6-hydroxy-4-(5-phosphoribosylamino)-pyrimidine + formate + 2 phosphate + 3 H(+) [RHEA:23704]

Sub-pathway: 5-amino-6-(D-ribitylamino)uracil from GTP
Step 2 of 4: diaminohydroxyphosphoribosylaminopyrimidine deaminase (EC 3.5.4.26); 5-amino-6-(5-phosphoribosylamino)uracil reductase (EC 1.1.1.193). Genes: SAMN04487772_10435 (A0A1H9ZQH6)
  2,5-diamino-6-hydroxy-4-(5-phosphoribosylamino)-pyrimidine + H2O + H(+) = 5-amino-6-(5-phospho-D-ribosylamino)uracil + NH4(+) [RHEA:21868]
  5-amino-6-(5-phospho-D-ribitylamino)uracil + NADP(+) = 5-amino-6-(5-phospho-D-ribosylamino)uracil + NADPH + H(+) [RHEA:17845]

Sub-pathway: riboflavin from 2-hydroxy-3-oxobutyl phosphate and 5-amino-6-(D-ribitylamino)uracil
Step 1 of 2: 6,7-dimethyl-8-ribityllumazine synthase (EC 2.5.1.78). Genes: ribH (SAMN04487772_10432, A0A1H9ZP23)
  (2S)-2-hydroxy-3-oxobutyl phosphate + 5-amino-6-(D-ribitylamino)uracil = 6,7-dimethyl-8-(1-D-ribityl)lumazine + phosphate + 2 H2O + H(+) [RHEA:26152]
